A KEGG organism pathway
Organism: Trichlorobacter lovleyi (Prokaryotes > Bacteria > Thermodesulfobacteriota > Trichlorobacter)
Genes are placed on KEGG's reference pathway by orthology. The organism may not use every step.

## Reaction sequence 1
1. Acetyl-CoA <=> Acetyl phosphate. Acetyl-CoA + Orthophosphate <=> CoA + Acetyl phosphate (R00230, EC 2.3.1.8). Catalysed by phosphate acetyltransferase: Glov_1210; phosphate acetyltransferase: Glov_0033.
2. Acetyl phosphate <=> Acetate. ATP + Acetate <=> ADP + Acetyl phosphate (R00315, EC 2.7.2.1). Catalysed by acetate kinase: Glov_1754.

## Further reactions
- L-Cysteate => Taurine. L-Cysteate <=> Taurine + CO2 (R01682, EC 4.1.1.15). Catalysed by glutamate decarboxylase: Glov_0959.
- L-Glutamate => 2-Oxoglutarate. L-Glutamate + NAD+ + H2O <=> 2-Oxoglutarate + Ammonia + NADH + H+ (R00243, EC 1.4.1.2). Catalysed by glutamate dehydrogenase: Glov_0691.
- L-Alanine <=> Pyruvate. L-Alanine + NAD+ + H2O <=> Pyruvate + Ammonia + NADH + H+ (R00396, EC 1.4.1.1). Catalysed by alanine dehydrogenase: Glov_3004.
- 3-Sulfino-L-alanine => Hypotaurine. 3-Sulfino-L-alanine <=> Hypotaurine + CO2 (R02466, EC 4.1.1.15). Catalysed by glutamate decarboxylase: Glov_0959.

Name of this pathway: Taurine and hypotaurine metabolism - Trichlorobacter lovleyi
KEGG pathway glo00430
Class: Metabolism > Metabolism of other amino acids

## Modules complete in this genome
- Phosphate acetyltransferase-acetate kinase pathway, acetyl-CoA => acetate (M00579)
